Longevity regulating pathway - Galeopterus variegatus (Sunda flying lemur)
KEGG pathway gvr04211
Organism: Galeopterus variegatus (Sunda flying lemur) (Eukaryotes > Animals > Mammals > Dermoptera)
Genes are placed on KEGG's reference pathway by orthology. The organism may not use every step.
Class: Organismal Systems > Aging

Regulation of longevity depends on genetic and environmental factors. Caloric restriction (CR), that is limiting food intake, is recognized in mammals as the best characterized and most reproducible strategy for extending lifespan. Four pathways have been implicated in mediating the CR effect. These are the insulin like growth factor (IGF-1)/insulin signaling pathway, the sirtuin pathway, the adenosine monophosphate (AMP) activated protein kinase (AMPK) pathway and the target of rapamycin (TOR) pathway. The collective response of these pathways to CR is believed to promote cellular fitness and ultimately longevity via activation of autophagy, stress defense mechanisms, and survival pathways while attenuating proinflammatory mediators and cellular growth. Furthermore, there is evidence supporting that life span extension can be achieved with pharmacologic agents that mimic the effects of caloric restriction, such as rapamycin, via mTOR signaling blockade, resveratrol, by activating SIRT1 activity, and metformin, which seems to be a robust stimulator of AMPK activity. As an aging suppressor, Klotho is an important molecule in aging processes and its overexpression results in longevity.

Interactions and regulation (reference wiring, genes placed by orthology)
- KL inhibits 103604564 [INSR] and IRS1/IRS2/IRS4.
- 103604564 [INSR] activates IRS1/IRS2/IRS4.
- IRS1/IRS2/IRS4 activates PIK3CD group (PIK3CD, PIK3CA, PIK3CB, PIK3R3, PIK3R2, PIK3R1).
- PIK3CD group activates Phosphatidylinositol-3,4,5-trisphosphate.
- Phosphatidylinositol-3,4,5-trisphosphate activates AKT3 group (AKT3, AKT1, AKT2, 103605698 [AKT]).
- AKT3 group activates ADCY1 group (ADCY1, ADCY2, ADCY3, ADCY4, ADCY5, ADCY6, ADCY7, ADCY8, ADCY9, 103583204 [ADCY7]).
- AKT3 group activates MTOR group (MTOR, RPTOR, 103606300 [AKT1S1], 103607895 [AKT1S1]) by phosphorylation.
- AKT3 group inhibits the complex of TSC2 + TSC1.
- AKT3 group inhibits FOXO1/FOXO3 by phosphorylation.
- ADCY1 group activates 3',5'-Cyclic AMP.
- 3',5'-Cyclic AMP activates PRKACA/PRKACB.
- PRKACA/PRKACB inhibits FOXO1/FOXO3 by phosphorylation.
- PRKACA/PRKACB induces expression of EHMT2/EHMT1.
- FOXO1/FOXO3 induces expression of SOD2, CAT and ATG5.
- The complex of TSC2 + TSC1 inhibits RHEB.
- RHEB activates MTOR group.
- MTOR group activates RPS6KB2/RPS6KB1 by phosphorylation.
- MTOR group inhibits the complex of ULK1 + RB1CC1 + ATG13 + ATG101 and EIF4EBP1 by phosphorylation.
- EIF4EBP1 inhibits EIF4E2/EIF4E1B/EIF4E.
- IGF1 activates IGF1R.
- IGF1R activates HRAS/KRAS/NRAS.
- HRAS/KRAS/NRAS activates PIK3CD group.
- KL inhibits IGF1R.
- Sirolimus activates MTOR group.
- ADIPOQ activates ADIPOR2/ADIPOR1.
- ADIPOR2/ADIPOR1 activates APPL1.
- APPL1 activates Calcium cation.
- Calcium cation activates CAMKK2.
- CAMKK2 activates PRKAA1 group (PRKAA1, PRKAA2, PRKAB1, PRKAB2, PRKAG1, PRKAG2, PRKAG3) and CAMK4 by phosphorylation.
- PRKAA1 group activates the complex of TSC2 + TSC1 by phosphorylation.
- PRKAA1 group activates NAD+.
- PRKAA1 group inhibits MTOR group.
- PRKAA1 group activates FOXO1/FOXO3.
- NAD+ activates SIRT1.
- SIRT1 activates PPARGC1A and FOXO1/FOXO3.
- SIRT1 inhibits BAX, TP53, NFKB1/RELA and PPARG.
- CAMK4 indirectly induces expression of PPARGC1A.
- Metformin indirectly activates PRKAA1 group.
- Metformin indirectly inhibits MTOR group.
- AMP indirectly activates STK11.
- STK11 activates PRKAA1 group by phosphorylation.
- TP53 induces expression of SESN1/SESN3/SESN2.
- SESN1/SESN3/SESN2 activates PRKAA1 group.
- Resveratrol indirectly activates SIRT1.

Genes
- PIK3CD (103586572): phosphatidylinositol 4,5-bisphosphate 3-kinase catalytic subunit delta isoform isoform X1 [K00922; EC 2.7.1.153]
- PIK3CA (103586784): phosphatidylinositol 4,5-bisphosphate 3-kinase catalytic subunit alpha isoform [K00922; EC 2.7.1.153]
- PIK3CB (103587883): phosphatidylinositol 4,5-bisphosphate 3-kinase catalytic subunit beta isoform [K00922; EC 2.7.1.153]
- BAX (103587762): apoptosis regulator BAX isoform X1 [K02159]
- NFKB1 (103597025): nuclear factor NF-kappa-B p105 subunit [K02580]
- PIK3R3 (103585463): LOW QUALITY PROTEIN: phosphatidylinositol 3-kinase regulatory subunit gamma [K02649]
- PIK3R2 (103593683): phosphatidylinositol 3-kinase regulatory subunit beta [K02649]
- PIK3R1 (103608454): phosphatidylinositol 3-kinase regulatory subunit alpha isoform X1 [K02649]
- HRAS (103610513): GTPase HRas isoform X1 [K02833]
- EIF4E2 (103595902): translation initiation factor 4E [K03259]
- EIF4E1B (103600635): translation initiation factor 4E [K03259]
- EIF4E (103606792): translation initiation factor 4E [K03259]
- CAT (103581443): catalase [K03781; EC 1.11.1.6]
- PRKACA (103585135): cAMP-dependent protein kinase catalytic subunit alpha isoform X1 [K04345; EC 2.7.11.11]
- PRKACB (103589593): cAMP-dependent protein kinase catalytic subunit beta isoform X1 [K04345; EC 2.7.11.11]
- ATF4 (103599295): cyclic AMP-dependent transcription factor ATF-4 [K04374]
- ATF2 (103605275): cyclic AMP-dependent transcription factor ATF-2 isoform X1 [K04450]
- TP53 (103591400): cellular tumor antigen p53 [K04451]
- AKT3 (103590279): RAC-gamma serine/threonine-protein kinase [K04456; EC 2.7.11.1]
- AKT1 (103596384): RAC-alpha serine/threonine-protein kinase [K04456; EC 2.7.11.1]
- AKT2 (103598325): RAC-beta serine/threonine-protein kinase isoform X1 [K04456; EC 2.7.11.1]
- 103605698: RAC-gamma serine/threonine-protein kinase-like [K04456; EC 2.7.11.1]
- 103604564: insulin receptor [K04527; EC 2.7.10.1]
- SOD2 (103601044): superoxide dismutase [Mn], mitochondrial [K04564; EC 1.15.1.1]
- RPS6KB2 (103589982): ribosomal protein S6 kinase beta-2 isoform X1 [K04688; EC 2.7.11.1]
- RPS6KB1 (103595380): ribosomal protein S6 kinase beta-1 isoform X1 [K04688; EC 2.7.11.1]
- RELA (103595334): transcription factor p65 [K04735]
- IGF1R (103595208): insulin-like growth factor 1 receptor isoform X1 [K05087; EC 2.7.10.1]
- IGF1 (103601524): insulin-like growth factor I isoform X1 [K05459]
- CAMK4 (103603361): calcium/calmodulin-dependent protein kinase type IV [K05869; EC 2.7.11.17]
- CREB1 (103586701): cyclic AMP-responsive element-binding protein 1 isoform X1 [K05870]
- IRS2 (103597238): insulin receptor substrate 2 [K07187]
- PRKAA1 (103585844): 5'-AMP-activated protein kinase catalytic subunit alpha-1 [K07198; EC 2.7.11.31]
- PRKAA2 (103603598): 5'-AMP-activated protein kinase catalytic subunit alpha-2 [K07198; EC 2.7.11.31]
- PRKAB1 (103593785): 5'-AMP-activated protein kinase subunit beta-1 isoform X1 [K07199]
- PRKAB2 (103598955): 5'-AMP-activated protein kinase subunit beta-2 [K07199]
- PRKAG1 (103588852): 5'-AMP-activated protein kinase subunit gamma-1 [K07200]
- PRKAG2 (103591557): 5'-AMP-activated protein kinase subunit gamma-2 isoform X1 [K07200]
- PRKAG3 (103600242): 5'-AMP-activated protein kinase subunit gamma-3 [K07200]
- FOXO1 (103597250): LOW QUALITY PROTEIN: forkhead box protein O1 [K07201]
- PPARGC1A (103589491): peroxisome proliferator-activated receptor gamma coactivator 1-alpha [K07202]
- MTOR (103601062): serine/threonine-protein kinase mTOR isoform X1 [K07203; EC 2.7.11.1]
- RPTOR (103593941): regulatory-associated protein of mTOR [K07204]
- EIF4EBP1 (103606198): eukaryotic translation initiation factor 4E-binding protein 1 [K07205]
- TSC1 (103582022): hamartin [K07206]
- TSC2 (103597845): tuberin isoform X1 [K07207]
- RHEB (103591559): GTP-binding protein Rheb [K07208]
- ADIPOQ (103598680): adiponectin [K07296]
- ADIPOR2 (103590236): adiponectin receptor protein 2 [K07297]
- ADIPOR1 (103599616): adiponectin receptor protein 1 [K07297]
- STK11 (103586718): serine/threonine-protein kinase STK11 [K07298; EC 2.7.11.1]
- CAMKK2 (103588689): calcium/calmodulin-dependent protein kinase kinase 2 isoform X1 [K07359; EC 2.7.11.17]
- KRAS (103599501): GTPase KRas [K07827]
- NRAS (103589329): GTPase NRas [K07828]
- ADCY1 (103599611): adenylate cyclase type 1 [K08041; EC 4.6.1.1]
- ADCY2 (103597918): adenylate cyclase type 2 [K08042; EC 4.6.1.1]
- ADCY3 (103588815): adenylate cyclase type 3 [K08043; EC 4.6.1.1]
- ADCY4 (103590144): adenylate cyclase type 4 isoform X1 [K08044; EC 4.6.1.1]
- ADCY5 (103588664): adenylate cyclase type 5 [K08045; EC 4.6.1.1]
- ADCY6 (103588863): adenylate cyclase type 6 [K08046; EC 4.6.1.1]
- 103583204: adenylate cyclase type 7-like [K08047; EC 4.6.1.1]
- ADCY7 (103594947): adenylate cyclase type 7 [K08047; EC 4.6.1.1]
- ADCY8 (103591872): adenylate cyclase type 8 [K08048; EC 4.6.1.1]
- ADCY9 (103591384): adenylate cyclase type 9 [K08049; EC 4.6.1.1]
- ATG13 (103603378): autophagy-related protein 13 isoform X1 [K08331]
- ATG5 (103605890): autophagy protein 5 isoform X1 [K08339]
- PPARG (103590613): peroxisome proliferator-activated receptor gamma [K08530]
- APPL1 (103597398): DCC-interacting protein 13-alpha [K08733]
- CREB5 (103595172): cyclic AMP-responsive element-binding protein 5 isoform X1 [K09047]
- 103584009: cyclic AMP-responsive element-binding protein 3 [K09048]
- CREB3L2 (103585217): cyclic AMP-responsive element-binding protein 3-like protein 2 [K09048]
- CREB3L4 (103586347): cyclic AMP-responsive element-binding protein 3-like protein 4 isoform X1 [K09048]
- CREB3L1 (103588716): cyclic AMP-responsive element-binding protein 3-like protein 1 [K09048]
- CREB3 (103594556): cyclic AMP-responsive element-binding protein 3 [K09048]
- CREB3L3 (103600172): cyclic AMP-responsive element-binding protein 3-like protein 3 isoform X1 [K09048]
- ATF6B (103603638): cyclic AMP-dependent transcription factor ATF-6 beta isoform X1 [K09049]
- FOXO3 (103597242): forkhead box protein O3 [K09408]
- SESN1 (103594064): sestrin 1/3 [K10141]
- SESN3 (103599643): sestrin 1/3 [K10141]
- SIRT1 (103585976): NAD-dependent protein deacetylase sirtuin-1 [K11411; EC 2.3.1.286]
- EHMT2 (103592352): histone-lysine N-methyltransferase EHMT2 [K11420; EC 2.1.1.355]
- EHMT1 (103593591): histone-lysine N-methyltransferase EHMT1 [K11420; EC 2.1.1.355]
- KL (103610199): klotho [K14756; EC 3.2.1.31]
- IRS1 (103586161): insulin receptor substrate 1 [K16172]
- 103606300: proline-rich AKT1 substrate 1 isoform X1 [K16184]
- 103607895: proline-rich AKT1 substrate 1 [K16184]
- IRS4 (103603730): insulin receptor substrate 4 [K17446]
- RB1CC1 (103607123): RB1-inducible coiled-coil protein 1 [K17589]
- ATG101 (103585223): autophagy-related protein 101 [K19730]
- SESN2 (103603035): sestrin 2 [K20394]
- ULK1 (103592037): serine/threonine-protein kinase ULK1 [K21357; EC 2.7.11.1]
